Acylcarnitine 11-HydroxyNonadecanoylcarnitine (SMP0124353, PW125809)

Organism: Homo sapiens
Category: Metabolite Pathway / Metabolic

Description:
11-HydroxyNonadecanoylcarnitine is an acylcarnitine. The general role of acylcarnitines is to transport acyl-groups, organic acids and fatty acids, from the cytoplasm into the mitochondria so that they can be broken down to produce energy. As part of this process, 11-hydroxyNonadecanoic acid is first transported into the cell via the long-chain fatty acid transport protein 1 (FATP1). Once inside the cell it undergoes a reaction to form an acyl-CoA derivative called 11-hydroxyNonadecanoyl-CoA. This reaction is facilitated by the long-chain fatty-acid CoA ligase 1 protein, which adds a CoA moiety to appropriate acyl groups. Many acyl-CoA groups will then further react with other zwitterionic compounds such as carnitine (to form acylcarnitines) and amino acids (to form acyl amides). The carnitine needed to form acylcarnitines inside the cell is transported into the cell by the organic cation/carnitine transporter 2. In forming an acylcarnitine derivative, 11-hydroxyNonadecanoyl-CoA reacts with L-carnitine to form 11-hydroxyNonadecanoylcarnitine. This reaction is catalyzed by carnitine O-palmitoyltransferase. This enzyme resides in the mitochondrial outer membrane. While this reaction takes place, the 11-hydroxyNonadecanoylcarnitine is moved into the mitochondrial intermembrane space. Following the reaction, the newly synthesized acylcarnitine is transported into the mitochondrial matrix by a mitochondrial carnitine/acylcarnitine carrier protein found in the mitochondrial inner membrane. Once in the matrix, 11-hydroxyNonadecanoylcarnitine can react with the carnitine O-palmitoyltransferase 2 enzyme found in the mitochondrial inner membrane to once again form 11-hydroxyNonadecanoyl-CoA and L-carnitine. 11-HydroxyNonadecanoyl-CoA then enters into the mitochondrial beta-oxidation pathway to form aceytl-CoA. Acetyl-CoA can go on to enter the TCA cycle, or it can react with L-carnitine to form L-acetylcarnitine in a reaction catalyzed by Carnitine O-acetyltransferase. This reaction can occur in both directions, and L-acetylcarnitine and CoA can react to form acetyl-CoA and L-carnitine in certain circumstances. Finally, acetyl-CoA in the cytosol can be catalyzed by acetyl-CoA carboxylase 1 to form malonyl-CoA, which inhibits the action of carnitine O-palmitoyltransferase 1, thereby preventing 11-hydroxyNonadecanoylcarnitine from forming and thereby preventing it from being transported into the mitochondria.

Proteins:
Carnitine O-palmitoyltransferase 1, liver isoform (CPT1A, P50416); Long-chain fatty acid transport protein 1 (SLC27A1, Q6PCB7); Mitochondrial carnitine/acylcarnitine carrier protein (SLC25A20, O43772); Long-chain-fatty-acid--CoA ligase 1 (ACSL1, P33121); Acetyl-CoA carboxylase 1 (ACACA, Q13085); Malonyl-CoA decarboxylase, mitochondrial (MLYCD, O95822); Carnitine O-palmitoyltransferase 2, mitochondrial (CPT2, P23786); Carnitine O-acetyltransferase (CRAT, P43155); Transporter

Genes in the diagram:
SLC22A5

Compounds and other labels in the diagram:
Acetyl-CoA; Adenosine monophosphate; Adenosine triphosphate; Biotin; Carbon dioxide; Coenzyme A; Fatty Acids; L-Acetylcarnitine; L-Carnitine; Magnesium; Malonyl-CoA; Manganese; Pyrophosphate

Reactions among these elements:
1. Malonyl-CoA => Acetyl-CoA + Carbon dioxide; enzyme: Malonyl-CoA decarboxylase, mitochondrial (MLYCD)
2. Acetyl-CoA + L-Carnitine <=> L-Acetylcarnitine + Coenzyme A; enzyme: Carnitine O-acetyltransferase (CRAT)
3. L-Acetylcarnitine + L-Carnitine => Acetyl-CoA + Coenzyme A; enzyme: Carnitine O-acetyltransferase (CRAT)
4. Acetyl-CoA => Malonyl-CoA; enzyme: Acetyl-CoA carboxylase 1 (ACACA)

References:
PMID 1607358, PMID 8584017, PMID 14702039, PMID 12189492, PMID 7892212